Organism: Roseibium alexandrii DFL-11. Proteins placed by automatic annotation (unreviewed entries).

Sub-pathway: 5-aminolevulinate from glycine
Step 1 of 1: 5-aminolevulinate synthase (EC 2.3.1.37). Genes: SADFL11_378 (A0A5E8GUD2), SADFL11_1799 (A0A5E8GYJ0)
  succinyl-CoA + glycine + H(+) = 5-aminolevulinate + CO2 + CoA [RHEA:12921]

Sub-pathway: coproporphyrinogen-III from 5-aminolevulinate
Step 1 of 4: porphobilinogen synthase (EC 4.2.1.24). Genes: SADFL11_5313 (A0A5E8H676)
  2 5-aminolevulinate = porphobilinogen + 2 H2O + H(+) [RHEA:24064]
Step 2 of 4: hydroxymethylbilane synthase (EC 2.5.1.61). Genes: hemC (SADFL11_2463, A0A5E8GYK8)
  4 porphobilinogen + H2O = hydroxymethylbilane + 4 NH4(+) [RHEA:13185]
Step 4 of 4: uroporphyrinogen decarboxylase (EC 4.1.1.37). Genes: hemE (SADFL11_3753, A0A5E8H364)
  uroporphyrinogen III + 4 H(+) = coproporphyrinogen III + 4 CO2 [RHEA:19865]

Sub-pathway: protoporphyrinogen-IX from coproporphyrinogen-III (AdoMet route)
Step 1 of 1: coproporphyrinogen dehydrogenase (EC 1.3.98.3). Genes: SADFL11_3112 (A0A5E8H0A5)
  coproporphyrinogen III + 2 S-adenosyl-L-methionine = protoporphyrinogen IX + 2 5'-deoxyadenosine + 2 L-methionine + 2 CO2 [RHEA:15425]

Sub-pathway: protoporphyrinogen-IX from coproporphyrinogen-III (O2 route)
Step 1 of 1: coproporphyrinogen oxidase (EC 1.3.3.3). Genes: hemF (SADFL11_3231, A0A5E8H280)
  coproporphyrinogen III + O2 + 2 H(+) = protoporphyrinogen IX + 2 CO2 + 2 H2O [RHEA:18257]

Sub-pathway: protoporphyrin-IX from protoporphyrinogen-IX
Step 1 of 1. Genes: SADFL11_4302 (A0A5E8H4Z1)
  protoporphyrinogen IX + 3 A = protoporphyrin IX + 3 AH2 [RHEA:62000]

Pathway: protoporphyrin-IX biosynthesis (porphyrin-containing compound metabolism) in Roseibium alexandrii DFL-11.
